# External stimuli response > pathogen > defense mechanisms > WRKY33-dependent plant immunity > WRKY33-activating protein (SIB)

Organism: Aquilegia oxysepala
Source: MapMan bin assignment (PLAZA 5.0)

Genes assigned to this bin (1):
- Aqoxy2G00396

Identifier: 26.9.3.3.2
Parent bin: External stimuli response > pathogen > defense mechanisms > WRKY33-dependent plant immunity
